Organism: Tolypocladium capitatum. Proteins placed by automatic annotation (unreviewed entries).

Sub-pathway: L-cysteine from L-homocysteine and L-serine
Step 1 of 2: cystathionine beta-synthase (EC 4.2.1.22). Genes: TCAP_07488 (A0A2K3PU82)
  L-homocysteine + L-serine = L,L-cystathionine + H2O [RHEA:10112]

Pathway: L-cysteine biosynthesis (amino-acid biosynthesis) in Tolypocladium capitatum.
